Organism: Erythranthe guttata. Proteins placed by automatic annotation (unreviewed entries).

Member: gamma-glutamyltransferase (EC 2.3.2.2); glutathione gamma-glutamate hydrolase (EC 3.4.19.13). Genes: MIMGU_mgv1a003641mg (A0A022RR09)
  an N-terminal (5-L-glutamyl)-[peptide] + an alpha-amino acid = 5-L-glutamyl amino acid + an N-terminal L-alpha-aminoacyl-[peptide] [RHEA:23904]
  glutathione + H2O = L-cysteinylglycine + L-glutamate [RHEA:28807]
  an S-substituted glutathione + H2O = an S-substituted L-cysteinylglycine + L-glutamate [RHEA:59468]
Member: gamma-glutamyltransferase (EC 2.3.2.2); glutathione gamma-glutamate hydrolase (EC 3.4.19.13). Genes: MIMGU_mgv1a023702mg (A0A022QL68), MIMGU_mgv1a003688mg (A0A022QQT0), MIMGU_mgv1a023445mg (A0A022RPU9)
  an N-terminal (5-L-glutamyl)-[peptide] + an alpha-amino acid = 5-L-glutamyl amino acid + an N-terminal L-alpha-aminoacyl-[peptide] [RHEA:23904]
  an S-substituted glutathione + H2O = an S-substituted L-cysteinylglycine + L-glutamate [RHEA:59468]
  glutathione + H2O = L-cysteinylglycine + L-glutamate [RHEA:28807]

Pathway: glutathione metabolism (sulfur metabolism) in Erythranthe guttata.
